Pathway: Biotin metabolism - Cellulomonas shaoxiangyii
KEGG pathway celz00780
Organism: Cellulomonas shaoxiangyii (Prokaryotes > Bacteria > Actinomycetota > Cellulomonas)
The steps and any description are KEGG's general ones. This genome's genes are matched to them by orthology.
Class: Metabolism > Metabolism of cofactors and vitamins

Biotin (vitamin H or vitamin B7) is the essential cofactor of biotin-dependent carboxylases, such as pyruvate carboxylase and acetyl-CoA carboxylase. Mammals cannot synthesize biotin, while in bacteria, fungi, and plants it is synthesized from pimelate thioester through different pathways. In E. coli and many organisms, pimelate thioester is derived from malonyl-ACP. The pathway starts with the methylation to malonyl-ACP methyl ester, followed by the fatty acid chain elongation cycle to form pimeloyl-ACP methyl ester, which is then demethylated to form pimeloyl-ACP. Pimeloyl-ACP is converted to biotin through the final four steps in the biotin bicyclic ring assembly, which are conserved among biotin-producing organisms. In B. subtilis, biotin is derived from pimeloyl-ACP formed by oxidative cleavage of long-chain acyl-ACPs. Some bacteria synthesize biotin from pimeloyl-CoA derived from pimelate. Biotin is covalently attached to biotin-dependent carboxylase by biotin protein ligase, also known as holocarboxylase synthase in mammals, to form an active holocarboxylase. After degradation of the biotinylated carboxylase into biocytin, it is further degraded by biotinidase to release free biotin, which is recycled in holocarboxylase synthesis. Biotin is catabolized by beta-oxidation of the valeric acid side chain or oxidation of sulfur in the heterocyclic ring.

Pimeloyl-ACP biosynthesis, BioC-BioH pathway, malonyl-ACP => pimeloyl-ACP (module M00572, partly present)
1) Malonyl-[acyl-carrier protein] => Malonyl-[acp] methyl ester. Reaction R09543. No gene is listed for this step.
2) Malonyl-[acp] methyl ester => 3-Ketoglutaryl-[acp] methyl ester. Malonyl-[acp] methyl ester + Malonyl-[acyl-carrier protein] <=> 3-Ketoglutaryl-[acp] methyl ester + CO2 + Acyl-carrier protein (R10115, EC 2.3.1.179). Catalysed by 3-oxoacyl-[acyl-carrier-protein] synthase II: E5225_00695, E5225_00730, E5225_00750, E5225_00755, fabF (E5225_07035), E5225_00745.
3) 3-Ketoglutaryl-[acp] methyl ester => 3-Hydroxyglutaryl-[acp] methyl ester. 3-Ketoglutaryl-[acp] methyl ester + NADPH + H+ <=> 3-Hydroxyglutaryl-[acp] methyl ester + NADP+ (R10116, EC 1.1.1.100). Catalysed by 3-oxoacyl-[acyl-carrier protein] reductase: fabG (E5225_00500), E5225_01675, E5225_02785, fabG (E5225_00680).
4) 3-Hydroxyglutaryl-[acp] methyl ester => Enoylglutaryl-[acp] methyl ester. 3-Hydroxyglutaryl-[acp] methyl ester <=> Enoylglutaryl-[acp] methyl ester + H2O (R10117, EC 4.2.1.59). Catalysed by 3-hydroxyacyl-[acyl-carrier-protein] dehydratase: E5225_00685.
5) Enoylglutaryl-[acp] methyl ester => Glutaryl-[acp] methyl ester. Reaction R10118. No gene is listed for this step.
6) Glutaryl-[acp] methyl ester => 3-Ketopimeloyl-[acp] methyl ester. Glutaryl-[acp] methyl ester + Malonyl-[acyl-carrier protein] <=> 3-Ketopimeloyl-[acp] methyl ester + CO2 + Acyl-carrier protein (R10119, EC 2.3.1.179). Catalysed by 3-oxoacyl-[acyl-carrier-protein] synthase II: E5225_00695, E5225_00730, E5225_00750, E5225_00755, fabF, E5225_00745.
7) 3-Ketopimeloyl-[acp] methyl ester => 3-Hydroxypimeloyl-[acp] methyl ester. 3-Ketopimeloyl-[acp] methyl ester + NADPH + H+ <=> 3-Hydroxypimeloyl-[acp] methyl ester + NADP+ (R10120, EC 1.1.1.100). Catalysed by 3-oxoacyl-[acyl-carrier protein] reductase: fabG, E5225_01675, E5225_02785.
8) 3-Hydroxypimeloyl-[acp] methyl ester => Enoylpimeloyl-[acp] methyl ester. 3-Hydroxypimeloyl-[acp] methyl ester <=> Enoylpimeloyl-[acp] methyl ester + H2O (R10121, EC 4.2.1.59). Catalysed by 3-hydroxyacyl-[acyl-carrier-protein] dehydratase: E5225_00685.
9) Enoylpimeloyl-[acp] methyl ester => Pimeloyl-[acyl-carrier protein] methyl ester. Reaction R10122. No gene is listed for this step.
10) Pimeloyl-[acyl-carrier protein] methyl ester => Pimeloyl-[acyl-carrier protein]. Reaction R09725. No gene is listed for this step.

Further reactions
* Biotin => Biotinyl-5'-AMP. ATP + Biotin <=> Diphosphate + Biotinyl-5'-AMP (R01074, EC 6.3.4.15). Catalysed by BirA family transcriptional regulator, biotin operon repressor / biotin---[acetyl-CoA-carboxylase] ligase: E5225_12820.
* Biotinyl-5'-AMP => Holo-[carboxylase]. Biotinyl-5'-AMP + Apo-[carboxylase] <=> AMP + Holo-[carboxylase] (R05145, EC 6.3.4.15). Catalysed by BirA family transcriptional regulator, biotin operon repressor / biotin---[acetyl-CoA-carboxylase] ligase: E5225_12820.
